Glycerophospholipid metabolism in Photorhabdus temperata J3

Class: Membrane lipid metabolism. Proteins placed by automatic annotation (unreviewed entries).

Member: glycerol-3-phosphate dehydrogenase [NAD(P)(+)] (EC 1.1.1.94); glycerol-3-phosphate dehydrogenase (NAD(+)) (EC 1.1.1.8). Genes: gpsA (O185_04080, U7R3L5)
  sn-glycerol 3-phosphate + NAD(+) = dihydroxyacetone phosphate + NADH + H(+) [RHEA:11092]
  sn-glycerol 3-phosphate + NADP(+) = dihydroxyacetone phosphate + NADPH + H(+) [RHEA:11096]
